Valine, leucine and isoleucine biosynthesis in Aerococcus urinae (strain ACS-120-V-Col10a)
Subsystem of Path2Models BMID000000141559, a genome-scale metabolic model of Aerococcus urinae (strain ACS-120-V-Col10a). It holds 7 reactions and 2 genes.
The model assigns no subsystems; reactions are grouped by the KEGG pathway of their KEGG reaction, so a group may be only a fragment of its pathway. Arrows are two-way because the pipeline did not curate directions.

- 3-methyl-2-oxobutanoate + L-alanine zwitterion <=> L-valine zwitterion + pyruvate in the intracellular. L-Valine:pyruvate aminotransferase (EC 2.6.1.66), encoded by HMPREF9243_0096.
- 3-methyl-2-oxobutanoate + L-glutamate <=> L-valine zwitterion + 2-oxoglutarate in the intracellular. L-Valine:2-oxoglutarate aminotransferase (EC 2.6.1.42, 2.6.1.6), encoded by HMPREF9243_0096 or MetaCyc_GI3R_94_MONOMER.
- 2-oxoglutarate + L-isoleucine zwitterion <=> (S)-3-methyl-2-oxovalerate + L-glutamate in the intracellular. L-Isoleucine:2-oxoglutarate aminotransferase (EC 2.6.1.42, 2.6.1.67), encoded by HMPREF9243_0096 or MetaCyc_GI3R_94_MONOMER.
- H2O + L-isoleucine zwitterion + NAD(+) <=> H(+) + NADH(2-) + NH4(+) + (S)-3-methyl-2-oxovalerate in the intracellular. L-Isoleucine:NAD+ oxidoreductase(deaminating) (EC 1.4.1.9), encoded by HMPREF9243_0096.
- H(+) + NADH(2-) + NH4(+) + 4-methyl-2-oxopentanoate <=> L-leucine zwitterion + H2O + NAD(+) in the intracellular. L-leucine:NAD+ oxidoreductase (deaminating) (EC 1.4.1.9), encoded by HMPREF9243_0096.
- 4-methyl-2-oxopentanoate + L-glutamate <=> L-leucine zwitterion + 2-oxoglutarate in the intracellular. L-Leucine:2-oxoglutarate aminotransferase (EC 2.6.1.42, 2.6.1.6, 2.6.1.67), encoded by HMPREF9243_0096 or MetaCyc_GI3R_94_MONOMER.
- H(+) + NADH(2-) + NH4(+) + 3-methyl-2-oxobutanoate <=> L-valine zwitterion + H2O + NAD(+) in the intracellular. L-Valine:NAD+ oxidoreductase(deaminating) (EC 1.4.1.23, 1.4.1.9), encoded by HMPREF9243_0096.

Genes: HMPREF9243_0096, MetaCyc_GI3R_94_MONOMER